MapMan bin: RNA processing > spliceosome-mediated pre-mRNA splicing > U2-type major spliceosome > U1 snRNP complex > accessory protein activities > pre-mRNA-processing protein *(PRP39)
Species: Solanum tuberosum
Database: MapMan bin assignment (Mercator4 v7, UniTato)
Identifier: 15.1.1.1.4.3
Parent bin: RNA processing > spliceosome-mediated pre-mRNA splicing > U2-type major spliceosome > U1 snRNP complex > accessory protein activities

Genes assigned to this bin (2):
- Soltu.DM.09G019020
- Soltu.DM.02G014250
